Organism: Cardamine hirsuta
Source: MapMan bin assignment (PLAZA 5.0)

Genes assigned to this bin (1):
- CARHR027380

MapMan bin: Cell wall organisation > cutin and suberin > export > cuticular lipid transfer accessory factor (LTPG)
Identifier: 21.9.4.4
Parent bin: Cell wall organisation > cutin and suberin > export
